UMP biosynthesis via salvage pathway in Micropruina glycogenica

Class: Pyrimidine metabolism. Proteins placed by automatic annotation (unreviewed entries).

Sub-pathway: UMP from uracil
Step 1 of 1: uracil phosphoribosyltransferase (EC 2.4.2.9). Genes: upp (MPLG2_3346, A0A2N9JKR9)
  UMP + diphosphate = 5-phospho-alpha-D-ribose 1-diphosphate + uracil [RHEA:13017]
